AGORA2 Eubacterium limosum ERR2221373: Methionine and cysteine metabolism
Organism: Eubacterium limosum ERR2221373
19 reactions and 27 genes.

1. Methyltransferase, EC 2.1.1.-
   5 Methyltetrahydropteroyltri L glutamate + S-Adenosyl-L-homocysteine + proton ⇌ S-Adenosyl-L-methionine + Tetrahydropteroyltri L glutamate  (cytosol)
   MetaNetX MNXR29256

2. S-adenosylhomocysteine nucleosidase reversible, EC 3.2.2.9
   S-Adenosyl-L-homocysteine + Water ⇌ Adenine + S-Ribosyl-L-homocysteine  (cytosol)
   Genes: ERR2221373.contigs.RAST.CDS.1360 and ERR2221373.contigs.RAST.CDS.1360
   MetaNetX MNXR579

3. S-ribosylhomocysteine cleavage enzyme, EC 4.4.1.21
   S-Ribosyl-L-homocysteine → 4,5-dihydroxy-2,3-pentanedione + L-homocysteine  (cytosol)
   Genes: ERR2221373.contigs.RAST.CDS.2334
   MetaNetX MNXR4623

4. O-Acetyl-L-homoserine acetate-lyase, EC 2.5.1.49
   O-Acetyl-L-homoserine + Reduced thioredoxin + thiosulfate(2-) ⇌ Acetate + proton + L-homocysteine + Sulfite + Oxidized thioredoxin  (cytosol)
   Genes: ERR2221373.contigs.RAST.CDS.4042
   MetaNetX MNXR93985

5. cysteine synthase (Thiosulfate), EC 2.5.1.47
   O-Acetyl-L-serine + Reduced thioredoxin + thiosulfate(2-) ⇌ Acetate + L-cysteine + proton + Sulfite + Oxidized thioredoxin  (cytosol)
   Genes: ERR2221373.contigs.RAST.CDS.4043 or ERR2221373.contigs.RAST.CDS.3047 or ERR2221373.contigs.RAST.CDS.3915
   MetaNetX MNXR82091

6. Cysteine Desulfhydrase, EC 4.4.1.1
   L-cysteine + Water → Hydrogen sulfide + Ammonium + Pyruvate  (cytosol)
   Genes: ERR2221373.contigs.RAST.CDS.3917
   MetaNetX MNXR82085

7. O-acetylhomoserine (thiol)-lyase, EC 2.5.1.49
   O-Acetyl-L-homoserine + Hydrogen sulfide → Acetate + proton + L-homocysteine  (cytosol)
   Genes: ERR2221373.contigs.RAST.CDS.4042
   MetaNetX MNXR30666

8. 5-MethyltetrahydrofolateL-homocysteine S-methyltransferase, EC 2.1.1.13
   5-Methyltetrahydrofolate + L-homocysteine ⇌ proton + L-methionine + 5,6,7,8-Tetrahydrofolate  (cytosol)
   Genes: ERR2221373.contigs.RAST.CDS.3372 or ERR2221373.contigs.RAST.CDS.2400 or ERR2221373.contigs.RAST.CDS.3181 or ERR2221373.contigs.RAST.CDS.2401 or ERR2221373.contigs.RAST.CDS.3921 or ERR2221373.contigs.RAST.CDS.1304 or ERR2221373.contigs.RAST.CDS.2765 or ERR2221373.contigs.RAST.CDS.3605 or ERR2221373.contigs.RAST.CDS.1902 or ERR2221373.contigs.RAST.CDS.1458 or ERR2221373.contigs.RAST.CDS.2843
   MetaNetX MNXR3495

9. Methionine Adenosyltransferase, EC 2.5.1.6
   ATP + Water + L-methionine → S-Adenosyl-L-methionine + hydrogenphosphate + Diphosphate  (cytosol)
   Genes: ERR2221373.contigs.RAST.CDS.1081
   Rhea 21083; KEGG R00177; MetaNetX MNXR101407

10. L-methionine-S-oxide reductase, reversible, EC 1.8.4.13, 1.8.4.14
   L-Methionine Sulfoxide + Reduced thioredoxin ⇌ Water + L-methionine + Oxidized thioredoxin  (cytosol)
   Genes: ERR2221373.contigs.RAST.CDS.3785 or ERR2221373.contigs.RAST.CDS.828
   MetaNetX MNXR83306

11. cysteine synthase, EC 2.5.1.47
   O-Acetyl-L-serine + Hydrogen sulfide → Acetate + L-cysteine + proton  (cytosol)
   Genes: ERR2221373.contigs.RAST.CDS.3047 or ERR2221373.contigs.RAST.CDS.4043 or ERR2221373.contigs.RAST.CDS.3915
   MetaNetX MNXR30965

12. O-Acetyl-L-homoserine succinate-lyase (adding cysteine), EC 2.5.1.48
   O-Acetyl-L-homoserine + L-cysteine → Acetate + L-cystathionine + proton  (cytosol)
   Genes: ERR2221373.contigs.RAST.CDS.3916
   MetaNetX MNXR79604

13. cystathionine b-lyase, EC 4.4.1.8
   L-cystathionine + Water → L-homocysteine + Ammonium + Pyruvate  (cytosol)
   Genes: ERR2221373.contigs.RAST.CDS.3917
   MetaNetX MNXR93712

14. O-succinylhomoserine lyase reversible, EC 4.2.99.9
   L-cysteine + O-Succinyl-L-homoserine ⇌ L-cystathionine + proton + Succinate  (cytosol)
   Genes: ERR2221373.contigs.RAST.CDS.3916
   MetaNetX MNXR15065

15. O-succinylhomoserine lyase (H2S), irreversible, EC 4.2.99.9
   Hydrogen sulfide + O-Succinyl-L-homoserine → proton + L-homocysteine + Succinate  (cytosol)
   Genes: ERR2221373.contigs.RAST.CDS.4042
   MetaNetX MNXR32404

16. homoserine O-succinyltransferase, EC 2.3.1.46
   L-homoserine + Succinyl-CoA → Coenzyme A + O-Succinyl-L-homoserine  (cytosol)
   Genes: ERR2221373.contigs.RAST.CDS.4044
   MetaNetX MNXR3051

17. O-succinylhomoserine lyase (elimination)
   Water + O-Succinyl-L-homoserine → 2-Oxobutanoate + proton + Ammonium + Succinate  (cytosol)
   Genes: ERR2221373.contigs.RAST.CDS.3916

18. Serine acetyltransferase (EC 2.3.1.30)
   Acetyl-CoA + L-serine → O-Acetyl-L-serine + Coenzyme A  (cytosol)
   Genes: ERR2221373.contigs.RAST.CDS.387
   MetaNetX MNXR4808

19. L-Serine Ammonia-Lyase Ec:4.3.1.17
   L-serine → Ammonium + Pyruvate  (cytosol)
   Genes: ERR2221373.contigs.RAST.CDS.1959 and (ERR2221373.contigs.RAST.CDS.1960 or ERR2221373.contigs.RAST.CDS.761)
   MetaNetX MNXR84190